L-aspartate biosynthesis

Organism: Cannabis sativa Purple Kush
Source: Csativa_pkCyc enzyme list, placed on PMN pathways by enzyme name (computationally predicted pathway/genome database)

Reaction steps:
1. oxaloacetate + L-glutamate <=> L-aspartate + 2-oxoglutarate (EC 2.6.1.1; ASPAMINOTRANS-RXN)
   enzyme: aspartate transaminase, encoded by PK07303.1, PK15015.1, PK16405.1, PK11766.1, PK15310.1, PK22897.1, PK26294.1, PK28500.1, PK29742.1, PK14441.1, PK23533.1, PK25561.1, PK24142.1, PK27916.1, PK10143.1, PK17814.1

Genes (16): PK07303.1, PK15015.1, PK16405.1, PK11766.1, PK15310.1, PK22897.1, PK26294.1, PK28500.1, PK29742.1, PK14441.1, PK23533.1, PK25561.1, PK24142.1, PK27916.1, PK10143.1, PK17814.1

Identifier: ASPARTATESYN-PWY
Synonyms: L-aspartate biosynthesis and degradation
Pathway class: L-aspartate Biosynthesis
Part of: superpathway of L-threonine biosynthesis; superpathway of L-isoleucine biosynthesis I
Linked pathways: L-aspartate -> L-homoserine biosynthesis -> NAD de novo biosynthesis I (from aspartate) -> Amino Acid Biosynthesis -> phosphopantothenate biosynthesis I; oxaloacetate -> TCA cycle I (prokaryotic)
Evidence in the reference record: experimental

Summary (from the reference record of this pathway):
In addition to be a building block for protein synthesis, aspartate, along with glutamate, glutamine, and asparagine are used to transport nitrogen through out the plant, and they represent 70% total free amino acids in Arabidopsis. Nitrogen is first assimilated from the soil into glutamine and glutamate via glutamine synthetase and glutamate synthase, and later into aspartate and asparagine via aspartate aminotransferase and asparagine synthetase. There are six genes in Arabidopsis that encode aspartate aminotransferase, two for the cytosolic isoform (ASP2 and ASP4), two (ASP5 and AtAAT) for the chloroplast, one (ASP1) for mitochondrial, and one (ASP3) for peroxisomal. ASP2 encodes the major cytosolic isoform. It is responsible for synthesizing the bulk of aspartate in the light, which supplies the precursor for asparagine synthesis in the dark[PMID 12068109]. The chloroplast, mitochondrial and peroxisomal isoforms, along with malate dehydrogenase, are predicted to be involved in shuttling reducing powers (NADH) between subcellular compartments via the malate-aspartate shuttle[PMID 16623902].
